Organism: Bifidobacterium merycicum. Proteins placed by automatic annotation (unreviewed entries).

Sub-pathway: acetyl-CoA from acetate
Step 1 of 2: acetate kinase (EC 2.7.2.1). Genes: ackA (BMERY_0956, A0A087BHF7)
  acetate + ATP = acetyl phosphate + ADP [RHEA:11352]

Pathway: acetyl-CoA biosynthesis (metabolic intermediate biosynthesis) in Bifidobacterium merycicum.
